A KEGG organism pathway
Organism: Peptacetobacter hiranonis (Prokaryotes > Bacteria > Clostridia > Peptacetobacter)
Projected from a reference pathway through KEGG orthologs, so not all of it need apply to this organism.

## Interactions and regulation (reference wiring, genes placed by orthology)
  Oxygen activates phoR_1.
  luxS is linked to R-THMF (relation type not given).
  walK_2 activates walR_2 by phosphorylation.
  walR_2 induces expression of walK_2, walR_2, yxlF_2, KGNDJEFE_01378 [nisE] and KGNDJEFE_01377 [nisG].

## Genes
  luxS (KGNDJEFE_00285): S-ribosylhomocysteine lyase [K07173; EC 4.4.1.21]
  hfq (KGNDJEFE_01068): RNA-binding protein Hfq [K03666]
  kdpE (KGNDJEFE_01215): Transcriptional regulatory protein KdpE [K07667]
  gadB (KGNDJEFE_00552): Glutamate decarboxylase beta [K01580; EC 4.1.1.15]
  KGNDJEFE_02356: hypothetical protein [K02055]
  sugB (KGNDJEFE_02354): Trehalose transport system permease protein SugB [K02053]
  ycjO (KGNDJEFE_02355): Inner membrane ABC transporter permease protein YcjO [K02054]
  ribD (KGNDJEFE_00998): Riboflavin biosynthesis protein RibD [K11752; EC 3.5.4.26, 1.1.1.193]
  phoR_1 (KGNDJEFE_00416): Alkaline phosphatase synthesis sensor protein PhoR [K14982; EC 2.7.13.3]
  yidC2 (KGNDJEFE_00186): Membrane protein insertase YidC 2 [K03217]
  secE (KGNDJEFE_00064): Protein translocase subunit SecE [K03073]
  secG (KGNDJEFE_00625): putative protein-export membrane protein SecG [K03075]
  secY (KGNDJEFE_00031): Protein translocase subunit SecY [K03076]
  KGNDJEFE_00688: hypothetical protein [K03210]
  secA_1 (KGNDJEFE_00357): Protein translocase subunit SecA [K03070; EC 7.4.2.8]
  secA_2 (KGNDJEFE_00697): Protein translocase subunit SecA [K03070; EC 7.4.2.8]
  ftsY (KGNDJEFE_01537): Signal recognition particle receptor FtsY [K03110]
  ffh (KGNDJEFE_01535): Signal recognition particle protein [K03106; EC 3.6.5.4]
  spo0A (KGNDJEFE_00933): Stage 0 sporulation protein A [K07699]
  walK_2 (KGNDJEFE_01375): Sensor histidine kinase WalK [K20487; EC 2.7.13.3]
  walR_2 (KGNDJEFE_01376): Transcriptional regulatory protein WalR [K20488]
  yxlF_2 (KGNDJEFE_01379): putative ABC transporter ATP-binding protein YxlF [K20490]
  KGNDJEFE_01378: hypothetical protein [K20491]
  KGNDJEFE_01377: hypothetical protein [K20492]

The pathway described above: Quorum sensing - Peptacetobacter hiranonis
KEGG pathway phx02024
Class: Cellular Processes > Cellular community - prokaryotes
